# Galactose metabolism - Clupea harengus (Atlantic herring)
KEGG pathway char00052
Organism: Clupea harengus (Atlantic herring) (Eukaryotes > Animals > Fishes > other Teleostei)
The steps and any description are KEGG's general ones. This genome's genes are matched to them by orthology.
Class: Metabolism > Carbohydrate metabolism

Galactose degradation, Leloir pathway, galactose => alpha-D-glucose-1P (module M00632, partly present):
1) D-Galactose <=> alpha-D-Galactose (R10619, EC 5.1.3.3). Catalysed by aldose 1-epimerase: galm (105890934).
2) alpha-D-Galactose => alpha-D-Galactose 1-phosphate. ATP + alpha-D-Galactose <=> ADP + alpha-D-Galactose 1-phosphate (R01092, EC 2.7.1.6). Catalysed by galactokinase: galk1 (105888779).
3) alpha-D-Galactose 1-phosphate + UDP-glucose <=> UDP-alpha-D-galactose + D-Glucose 1-phosphate. Reaction R00955. No gene is listed for this step.
4) UDP-alpha-D-galactose <=> UDP-glucose. UDP-glucose <=> UDP-alpha-D-galactose (R00291, EC 5.1.3.2). Catalysed by UDP-glucose 4-epimerase: gale (105897035).

Further reactions:
* D-Galactose <=> Galactitol. D-Galactose + NADH + H+ <=> Galactitol + NAD+ (R01093, EC 1.1.1.21). Catalysed by aldehyde reductase: akr1b1.2 (105910487).
* D-Tagatose 6-phosphate <=> D-Tagatose 1,6-bisphosphate. D-Tagatose 6-phosphate + ATP <=> D-Tagatose 1,6-bisphosphate + ADP (R03236, EC 2.7.1.11). Catalysed by 6-phosphofructokinase 1: pfkla (105912658), pfklb (105896645), pfkma (105897335), pfkpa (105906164), 105911136.
* D-Tagatose 6-phosphate <=> D-Tagatose 1,6-bisphosphate. CTP + D-Tagatose 6-phosphate <=> CDP + D-Tagatose 1,6-bisphosphate (R03237, EC 2.7.1.11). Catalysed by 6-phosphofructokinase 1: pfkla, pfklb, pfkma, pfkpa, 105911136.
* D-Tagatose 6-phosphate <=> D-Tagatose 1,6-bisphosphate. UTP + D-Tagatose 6-phosphate <=> UDP + D-Tagatose 1,6-bisphosphate (R03238, EC 2.7.1.11). Catalysed by 6-phosphofructokinase 1: pfkla, pfklb, pfkma, pfkpa, 105911136.
* D-Tagatose 6-phosphate <=> D-Tagatose 1,6-bisphosphate. ITP + D-Tagatose 6-phosphate <=> IDP + D-Tagatose 1,6-bisphosphate (R03239, EC 2.7.1.11). Catalysed by 6-phosphofructokinase 1: pfkla, pfklb, pfkma, pfkpa, 105911136.
* D-Galactose <=> Galactitol. D-Galactose + NADPH + H+ <=> Galactitol + NADP+ (R01095, EC 1.1.1.21). Catalysed by aldehyde reductase: akr1b1.2.
* UDP-alpha-D-galactose => Lactose. UDP-alpha-D-galactose + D-Glucose <=> UDP + Lactose (R00503, EC 2.4.1.22). Catalysed by beta-1,4-galactosyltransferase 1: b4galt1l (105888623), 105913336, b4galt1 (105903513), 105913335, 105913337; beta-1,4-galactosyltransferase 2: b4galt2 (105898933).
* Lactose => alpha-D-Glucose + D-Galactose. Lactose + H2O <=> alpha-D-Glucose + D-Galactose (R01678, EC 3.2.1.108, 3.2.1.23). Catalysed by lactase-phlorizin hydrolase: 105907899, 105907898; beta-galactosidase: glb1 (105902172).
* alpha-D-Glucose <=> alpha-D-Glucose 6-phosphate. ATP + alpha-D-Glucose <=> ADP + alpha-D-Glucose 6-phosphate (R01786, EC 2.7.1.1, 2.7.1.2). Catalysed by hexokinase: 105898373, 105897396, hk2 (105890014), hk1 (105890935), hkdc1 (105890937); glucokinase: gck (105903589).
* alpha-D-Glucose 6-phosphate <=> alpha-D-Glucose. alpha-D-Glucose 6-phosphate + H2O <=> alpha-D-Glucose + Orthophosphate (R01788, EC 3.1.3.9). Catalysed by glucose-6-phosphatase: g6pc1b (105899869), 105891226, 122132085, g6pc3 (105909519), g6pc1a.1 (105891191), 105907934.
* alpha-D-Galactosyl-(1->3)-1D-myo-inositol <=> D-Galactose + myo-Inositol. alpha-D-Galactosyl-(1->3)-1D-myo-inositol + H2O <=> myo-Inositol + D-Galactose (R01194, EC 3.2.1.22). Catalysed by alpha-galactosidase: gla (105911386).
* Raffinose => Sucrose. Raffinose + H2O <=> D-Galactose + Sucrose (R01103, EC 3.2.1.22). Catalysed by alpha-galactosidase: gla.
* Sucrose => D-Glucose + D-Fructose. Sucrose + H2O <=> D-Fructose + D-Glucose (R00801, EC 3.2.1.20). Catalysed by maltase-glucoamylase: si (105897125), 105894942; lysosomal alpha-glucosidase: gaa (105891551), 105905770; neutral alpha-glucosidase C: ganc (105899097).
* Melibiose => D-Galactose + D-Glucose. Melibiose + H2O <=> D-Galactose + D-Glucose (R01101, EC 3.2.1.22). Catalysed by alpha-galactosidase: gla.
* Stachyose => D-Galactose + Raffinose. Stachyose + H2O <=> Raffinose + D-Galactose (R03634, EC 3.2.1.22). Catalysed by alpha-galactosidase: gla.
* D-Gal alpha 1->6D-Gal alpha 1->6D-Glucose => Melibiose + D-Galactose. D-Gal alpha 1->6D-Gal alpha 1->6D-Glucose + H2O <=> D-Galactose + Melibiose (R05549, EC 3.2.1.22). Catalysed by alpha-galactosidase: gla.
* D-Glucose 1-phosphate <=> UDP-glucose. UTP + D-Glucose 1-phosphate <=> Diphosphate + UDP-glucose (R00289, EC 2.7.7.9). Catalysed by UTP--glucose-1-phosphate uridylyltransferase: ugp2a (105909394), ugp2b (105893478).
* D-Glucose 1-phosphate <=> alpha-D-Glucose 6-phosphate (R00959, EC 5.4.2.2). Catalysed by phosphoglucomutase: 105891376, pgm1 (105913145); phosphoglucomutase / phosphopentomutase: pgm2 (105903533).
* 3-beta-D-Galactosyl-sn-glycerol <=> Glycerol + D-Galactose. 3-beta-D-Galactosyl-sn-glycerol + H2O <=> D-Galactose + Glycerol (R01104, EC 3.2.1.22). Catalysed by alpha-galactosidase: gla.
* Epimelibiose <=> D-Mannose + D-Galactose. Epimelibiose + H2O <=> D-Mannose + D-Galactose (R01329, EC 3.2.1.22). Catalysed by alpha-galactosidase: gla.
* Melibiitol <=> D-Sorbitol + D-Galactose. Melibiitol + H2O <=> D-Sorbitol + D-Galactose (R02926, EC 3.2.1.22). Catalysed by alpha-galactosidase: gla.

Compounds on the reference map, across all species:
UDP-glucose; D-Glucose; UDP-alpha-D-galactose; D-Fructose 6-phosphate; Sucrose; D-Fructose; D-Glucose 1-phosphate; Glycerone phosphate; Glycerol; D-Glyceraldehyde 3-phosphate; D-Galactose; myo-Inositol; D-Mannose; Lactose; alpha-D-Glucose; alpha-D-Galactose 1-phosphate; Raffinose; D-Glyceraldehyde; alpha-D-Glucose 6-phosphate; D-Sorbitol; D-Tagatose; D-Galactonate; alpha-D-Galactose; D-Tagatose 6-phosphate; D-Galactose 6-phosphate; N-Acetyl-D-galactosamine; 2-Dehydro-3-deoxy-D-galactonate; alpha-D-Galactosyl-(1->3)-1D-myo-inositol; 2-Dehydro-3-deoxy-6-phospho-D-galactonate; Stachyose; Galactitol; D-Galactosamine; D-Galactono-1,5-lactone; D-Galactono-1,4-lactone; UDP-alpha-D-galactofuranose; D-Tagatose 1,6-bisphosphate; Lactose 6'-phosphate; Melibiitol; Epimelibiose; 3-beta-D-Galactosyl-sn-glycerol; Melibiose; D-Gal alpha 1->6D-Gal alpha 1->6D-Glucose; Galactan; Galactitol 1-phosphate; N-Acetyl-D-galactosamine 6-phosphate; D-Galactosamine 6-phosphate

Related pathways:
* Glycolysis / Gluconeogenesis; Pentose phosphate pathway; Pentose and glucuronate interconversions; Fructose and mannose metabolism; Amino sugar and nucleotide sugar metabolism
